UMP biosynthesis via de novo pathway in Glaciimonas immobilis

Class: Pyrimidine metabolism. Proteins placed by automatic annotation (unreviewed entries).

Sub-pathway: (S)-dihydroorotate from bicarbonate
Step 1 of 3: carbamoyl-phosphate synthase (glutamine-hydrolyzing) (EC 6.3.5.5); glutaminase (EC 3.5.1.2). Genes: carA (HNR39_000667, A0A840RKT5)
  hydrogencarbonate + L-glutamine + 2 ATP + H2O = carbamoyl phosphate + L-glutamate + 2 ADP + phosphate + 2 H(+) [RHEA:18633]
  L-glutamine + H2O = L-glutamate + NH4(+) [RHEA:15889]
Step 1 of 3: carbamoyl-phosphate synthase (glutamine-hydrolyzing) (EC 6.3.5.5); carbamoyl-phosphate synthase (ammonia) (EC 6.3.4.16). Genes: carB (HNR39_000668, A0A840RPG9)
  hydrogencarbonate + L-glutamine + 2 ATP + H2O = carbamoyl phosphate + L-glutamate + 2 ADP + phosphate + 2 H(+) [RHEA:18633]
  hydrogencarbonate + NH4(+) + 2 ATP = carbamoyl phosphate + 2 ADP + phosphate + 2 H(+) [RHEA:18029]
Step 2 of 3: aspartate carbamoyltransferase (EC 2.1.3.2). Genes: pyrB (HNR39_002734, A0A840RUP8)
  carbamoyl phosphate + L-aspartate = N-carbamoyl-L-aspartate + phosphate + H(+) [RHEA:20013]
Step 3 of 3: dihydroorotase (EC 3.5.2.3). Genes: pyrC (HNR39_001912, A0A840RNY3)
  (S)-dihydroorotate + H2O = N-carbamoyl-L-aspartate + H(+) [RHEA:24296]

Sub-pathway: orotate from (S)-dihydroorotate (quinone route)
Step 1 of 1: dihydroorotate dehydrogenase (quinone) (EC 1.3.5.2). Genes: pyrD (HNR39_003131, A0A840RVS5)
  (S)-dihydroorotate + a quinone = orotate + a quinol [RHEA:30187]

Sub-pathway: UMP from orotate
Step 1 of 2: orotate phosphoribosyltransferase (EC 2.4.2.10). Genes: pyrE (HNR39_001887, A0A840RQL8)
  orotidine 5'-phosphate + diphosphate = orotate + 5-phospho-alpha-D-ribose 1-diphosphate [RHEA:10380]
Step 2 of 2: orotidine-5'-phosphate decarboxylase (EC 4.1.1.23). Genes: pyrF (HNR39_002205, A0A840RV35)
  orotidine 5'-phosphate + H(+) = UMP + CO2 [RHEA:11596]
